A KEGG organism pathway
Organism: Plasmodium cynomolgi (Eukaryotes > Protists > Alveolates > Apicomplexans)
Derived from the reference map by orthology, which does not show that the pathway is active here.

Reaction sequence 1
1) alpha-D-Glucose => alpha-D-Glucose 6-phosphate. ATP + alpha-D-Glucose <=> ADP + alpha-D-Glucose 6-phosphate (R01786, EC 2.7.1.1). Catalysed by hexokinase: PCYB_113380.
2) alpha-D-Glucose 6-phosphate <=> D-Fructose 6-phosphate (R13199, EC 5.3.1.9). Catalysed by glucose-6-phosphate isomerase: PCYB_132290.
3) D-Fructose 6-phosphate => D-Fructose 1,6-bisphosphate. ATP + D-Fructose 6-phosphate <=> ADP + D-Fructose 1,6-bisphosphate (R00756, EC 2.7.1.11). Catalysed by 6-phosphofructokinase: PCYB_072300.
4) D-Fructose 1,6-bisphosphate <=> Glycerone phosphate + D-Glyceraldehyde 3-phosphate (R01068, EC 4.1.2.13). Catalysed by fructose-bisphosphate aldolase, class I: PCYB_127030.
5) Glycerone phosphate <=> D-Glyceraldehyde 3-phosphate. D-Glyceraldehyde 3-phosphate <=> Glycerone phosphate (R01015, EC 5.3.1.1). Catalysed by triosephosphate isomerase (TIM): PCYB_083100, PCYB_127520.
6) D-Glyceraldehyde 3-phosphate <=> 3-Phospho-D-glyceroyl phosphate. D-Glyceraldehyde 3-phosphate + Orthophosphate + NAD+ <=> 3-Phospho-D-glyceroyl phosphate + NADH + H+ (R01061, EC 1.2.1.12). Catalysed by glyceraldehyde 3-phosphate dehydrogenase (phosphorylating): PCYB_125230.
7) 3-Phospho-D-glyceroyl phosphate <=> 3-Phospho-D-glycerate. ATP + 3-Phospho-D-glycerate <=> ADP + 3-Phospho-D-glyceroyl phosphate (R01512, EC 2.7.2.3). Catalysed by phosphoglycerate kinase: PCYB_073010.
8) 3-Phospho-D-glycerate <=> 2-Phospho-D-glycerate. 2-Phospho-D-glycerate <=> 3-Phospho-D-glycerate (R01518, EC 5.4.2.11). Catalysed by 2,3-bisphosphoglycerate-dependent phosphoglycerate mutase: PCYB_092620.
9) 2-Phospho-D-glycerate <=> Phosphoenolpyruvate. 2-Phospho-D-glycerate <=> Phosphoenolpyruvate + H2O (R00658, EC 4.2.1.11). Catalysed by enolase 1/2/3: PCYB_082570.
10) Phosphoenolpyruvate => Pyruvate. ATP + Pyruvate <=> ADP + Phosphoenolpyruvate (R00200, EC 2.7.1.40). Catalysed by pyruvate kinase: PCYB_063070, PCYB_113120.

Further reactions
  Oxaloacetate => Phosphoenolpyruvate. ATP + Oxaloacetate <=> ADP + Phosphoenolpyruvate + CO2 (R00341, EC 4.1.1.49). Catalysed by phosphoenolpyruvate carboxykinase (ATP): PCYB_122090.
  Pyruvate + Thiamin diphosphate => 2-(alpha-Hydroxyethyl)thiamine diphosphate. Pyruvate + Thiamin diphosphate <=> 2-(alpha-Hydroxyethyl)thiamine diphosphate + CO2 (R00014, EC 1.2.4.1). Catalysed by pyruvate dehydrogenase E1 component subunit alpha: PCYB_093050; pyruvate dehydrogenase E1 component subunit beta: PCYB_126870.
  2-(alpha-Hydroxyethyl)thiamine diphosphate + Enzyme N6-(lipoyl)lysine <=> [Dihydrolipoyllysine-residue acetyltransferase] S-acetyldihydrolipoyllysine + Thiamin diphosphate (R03270, EC 1.2.4.1). Catalysed by pyruvate dehydrogenase E1 component subunit alpha: PCYB_093050; pyruvate dehydrogenase E1 component subunit beta: PCYB_126870.
  Enzyme N6-(dihydrolipoyl)lysine <=> Enzyme N6-(lipoyl)lysine. Enzyme N6-(dihydrolipoyl)lysine + NAD+ <=> Enzyme N6-(lipoyl)lysine + NADH + H+ (R07618, EC 1.8.1.4). Catalysed by dihydrolipoyl dehydrogenase: PCYB_052600, PCYB_145780.
  beta-D-Glucose => beta-D-Glucose 6-phosphate. ATP + beta-D-Glucose <=> ADP + beta-D-Glucose 6-phosphate (R01600, EC 2.7.1.1). Catalysed by hexokinase: PCYB_113380.
  alpha-D-Glucose 6-phosphate <=> beta-D-Glucose 6-phosphate (R02739, EC 5.3.1.9). Catalysed by glucose-6-phosphate isomerase: PCYB_132290.
  alpha-D-Glucose 6-phosphate <=> beta-D-Fructose 6-phosphate (R02740, EC 5.3.1.9). Catalysed by glucose-6-phosphate isomerase: PCYB_132290.
  Acetate => Acetyl-CoA. ATP + Acetate + CoA <=> AMP + Diphosphate + Acetyl-CoA (R00235, EC 6.2.1.1). Catalysed by acetyl-CoA synthetase: PCYB_113020.
  D-Glucose 1-phosphate <=> alpha-D-Glucose 6-phosphate (R00959, EC 5.4.2.2). Catalysed by phosphoglucomutase: PCYB_082230.

This pathway is Glycolysis / Gluconeogenesis - Plasmodium cynomolgi.
KEGG pathway pcy00010
Class: Metabolism > Carbohydrate metabolism

Modules complete in this genome
  Glycolysis, core module involving three-carbon compounds (M00002)
  Glycolysis (Embden-Meyerhof pathway), glucose => pyruvate (M00001)
